Organism: Rhododendron simsii. Proteins placed by automatic annotation (unreviewed entries).

Member: gluconokinase (EC 2.7.1.12). Genes: RHSIM_Rhsim03G0220500 (A0A834H385), RHSIM_Rhsim03G0164800 (A0A834H728)
  D-gluconate + ATP = 6-phospho-D-gluconate + ADP + H(+) [RHEA:19433]

Pathway: D-gluconate degradation (carbohydrate acid metabolism) in Rhododendron simsii.
